Protein homeostasis > autophagy > nucleation complexes > complex-I component ATG14
Zoysia japonica ssp. nagirizaki, MapMan bin assignment (PLAZA 5.0)

Identifier: 19.3.2.5
Parent bin: Protein homeostasis > autophagy > nucleation complexes

Genes assigned to this bin (2):
- Zjn_sc00001.1.g03090.1.am.mkhc
- Zjn_sc00044.1.g02390.1.sm.mkhc
